Organism: Lotus japonicus
Source: MapMan bin assignment (PLAZA 5.0)

Genes assigned to this bin (1):
- Lj1g0011724

MapMan bin: Protein translocation > nucleus > nucleocytoplasmic transport > cargo receptor activities > export karyopherin (XPO3/XPOT)
Identifier: 23.5.1.2.11
Parent bin: Protein translocation > nucleus > nucleocytoplasmic transport > cargo receptor activities
